Organism: Miscanthus sinensis
Source: MapMan bin assignment (PLAZA 5.0)

Genes assigned to this bin (62):
Misin01G121600, Misin01G306200, Misin01G366400, Misin01G390000, Misin02G294900, Misin02G355500, Misin02G373200, Misin03G151200, Misin04G169200, Misin04G335500, Misin04G335600, Misin04G397000, Misin05G038300, Misin05G116800, Misin05G116900, Misin05G191500, Misin05G236100, Misin05G346300, Misin05G371200, Misin06G032800, Misin06G098500, Misin06G098600, Misin06G169900, Misin06G197100, Misin06G207200,
Misin06G313700, Misin06G382500, Misin07G048600, Misin07G073900, Misin07G163800, Misin07G178200, Misin07G442300, Misin07G522100, Misin08G043900, Misin08G094400, Misin08G239500, Misin08G321900, Misin09G001900, Misin09G118400, Misin10G010700, Misin10G096800, Misin11G004900, Misin11G258600, Misin11G260300, Misin12G003600, Misin12G262500, Misin12G264200, Misin13G032700, Misin14G082900, Misin15G009900,
Misin15G100400, Misin16G188100, Misin17G079100, Misin17G187900, Misin17G251500, Misin18G192400, Misin18G233400, Misin19G186200, Misin19G269100, MisinT036300, MisinT465900, MisinT495400

MapMan bin: RNA biosynthesis > transcriptional regulation > transcription factor (C3H-ZF)
Identifier: 15.5.16
Parent bin: RNA biosynthesis > transcriptional regulation
